EMBL GEMs Hyphomonas jannaschiana VP2: 4 hydroxyphenylacetate catabolism
Organism: Hyphomonas jannaschiana VP2
7 reactions and 1 gene.
The model file names no subsystems; reactions are grouped by the subsystem or pathway that their identifiers have in BiGG, VMH, KEGG or MetaCyc, so a group may be only a fragment of its pathway.

reaction | equation | compartment | EC | gene rule | PMID
4 hydroxyphenylacetate 3 monooxygenase FADH2 | Flavin adenine dinucleotide reduced + O2 + 4-Hydroxyphenylacetate → Flavin adenine dinucleotide oxidized + H2O + 3-4-Dihydroxyphenylacetate | cytosol | 1.14.14.9 | - | -
3 4 dihydroxyphenylacetate 2 3 dioxygenase | O2 + 3-4-Dihydroxyphenylacetate → H+ + 2-Hydroxy-5-carboxymethylmuconate-Semialdehyde | cytosol | 1.13.11.15 | - | -
4 carboxy 2 hydroxymuconate 6 semialdehyde dehydrogenase | H2O + Nicotinamide adenine dinucleotide + 2-Hydroxy-5-carboxymethylmuconate-Semialdehyde → 2 H+ + Nicotinamide adenine dinucleotide - reduced + 5-Carboxymethyl-2-hydroxymuconate | cytosol | 1.2.1.60 | - | -
5 carboxymethyl 2 hydroxymuconate delta isomerase | 5-Carboxymethyl-2-hydroxymuconate → 5-Carboxy-2-oxohept-3-enedioate | cytosol | 5.3.3.10 | - | -
5 carboxy 2 oxohept 3 enedioate decarboxylation | H+ + 5-Carboxy-2-oxohept-3-enedioate → CO2 + 2-Hydroxyhepta-2-4-dienedioate | cytosol | - | WP_035582159.1 | -
2hh24dd hydratase | H2O + 2-Hydroxyhepta-2-4-dienedioate → 4-Hydroxy-2-ketopimelate | cytosol | - | - | -
4h2kpi Lyase | 4-Hydroxy-2-ketopimelate → Pyruvate + Succinic semialdehyde | cytosol | 4.1.2.52 | - | -